CMP-3-deoxy-D-manno-octulosonate biosynthesis in Seonamhaeicola algicola

Class: Nucleotide-sugar biosynthesis. Proteins placed by automatic annotation (unreviewed entries).

Sub-pathway: CMP-3-deoxy-D-manno-octulosonate from 3-deoxy-D-manno-octulosonate and CTP
Step 1 of 1: 3-deoxy-manno-octulosonate cytidylyltransferase (EC 2.7.7.38). Genes: kdsB (FUA26_05560, A0A5C7AYG0)
  3-deoxy-alpha-D-manno-oct-2-ulosonate + CTP = CMP-3-deoxy-beta-D-manno-octulosonate + diphosphate [RHEA:23448]
